(S)-3-hydroxy-3-methylglutaryl-CoA degradation in Pseudomonas knackmussii B13

Class: Metabolic intermediate metabolism. Proteins placed by automatic annotation (unreviewed entries).

Sub-pathway: acetoacetate from (S)-3-hydroxy-3-methylglutaryl-CoA
Step 1 of 1: hydroxymethylglutaryl-CoA lyase (EC 4.1.3.4). Genes: HMGCL (PKB_2943, A0A024HGX0)
  (3S)-3-hydroxy-3-methylglutaryl-CoA = acetoacetate + acetyl-CoA [RHEA:24404]
